A KEGG organism pathway
Organism: Methylocystis parvus (Prokaryotes > Bacteria > Alphaproteobacteria > Methylocystis)
Derived from the reference map by orthology, which does not show that the pathway is active here.
Only part of this genome's gene assignments is listed here.

Interactions and regulation (reference wiring, genes placed by orthology):
* Key: -> activation, -| inhibition, => induced expression, =| repressed expression, --- binding, -+- dissociation, ..> indirect effect, -/- lost interaction, ... state change.
* lpxA -> KDO2-lipid A

Genes:
* lpxA (F7D14_00415): acyl-ACP--UDP-N-acetylglucosamine O-acyltransferase [K00677; EC 2.3.1.129]
* F7D14_02735: N-acetylmuramoyl-L-alanine amidase [K01448; EC 3.5.1.28]
* F7D14_07500: trypsin-like serine protease [K04771; EC 3.4.21.107]
* F7D14_13275: Do family serine endopeptidase [K04771; EC 3.4.21.107]
* F7D14_17875: DegQ family serine endoprotease [K04771; EC 3.4.21.107]

This pathway is Cationic antimicrobial peptide (CAMP) resistance - Methylocystis parvus.
KEGG pathway mpar01503
Class: Human Diseases > Drug resistance: antimicrobial
